Lysine degradation in unclassified Clostridiales 5 (metagenomic species pangenome msp_0566)
Subsystem of Gut microbiome atlas model msp_0566, a genome-scale metabolic model of unclassified Clostridiales 5 (metagenomic species pangenome msp_0566). It holds 4 reactions.
The model file names no subsystems; reactions are grouped by the subsystem or pathway that their identifiers have in BiGG, VMH, KEGG or MetaCyc, so a group may be only a fragment of its pathway.

- L-Lysine + H+ → CO2 + Cadaverine in the cytosol. L-Lysine carboxy-lyase (EC 4.1.1.18), no gene assigned.
- Butyryl-CoA + Acetoacetate ⇌ Butyrate + Acetoacetyl-CoA in the cytosol. Butanoyl-CoA:acetoacetate CoA-transferase (EC 2.8.3.9), no gene assigned.
- H2O + NAD + 4-Trimethylammoniobutanal → NADH + 2 H+ + gamma-butyrobetaine in the cytosol. 4-Trimethylammoniobutanal:NAD+ 1-oxidoreductase (EC 1.2.1.3, 1.2.1.47), no gene assigned.
- Glycine + 4-Trimethylammoniobutanal ⇌ 3-Hydroxy-N6,N6,N6-trimethyl-L-lysine in the cytosol. 5,10-Methylenetetrahydrofolate:glycine hydroxymethyltransferase (EC 2.1.2.1, 4.1.2.-), no gene assigned.